# Basal transcription factors - Metarhizium acridum
KEGG pathway maw03022
Organism: Metarhizium acridum (Eukaryotes > Fungi > Ascomycetes > Sordariomycetes)
Projected from a reference pathway through KEGG orthologs, so not all of it need apply to this organism.
Class: Genetic Information Processing > Transcription

## Genes
  KIN28_1 (19246742): cyclin-dependent kinase 7 [K02202; EC 2.7.11.22, 2.7.11.23]
  tbp1_1 (19247791): transcription initiation factor TFIID TATA-box-binding protein [K03120]
  toa2 (90964021): transcription initiation factor TFIIA small subunit [K03123]
  SUA7_1 (19247368): transcription initiation factor TFIIB [K03124]
  TAF12_3 (19246237): transcription initiation factor TFIID subunit 12 [K03126]
  J3458_021918 (19251543): transcription initiation factor TFIID subunit 13 [K03127]
  taf2_1 (19253095): transcription initiation factor TFIID subunit 2 [K03128]
  TAF5 (19246269): transcription initiation factor TFIID subunit 5 [K03130]
  taf6_2 (19251629): transcription initiation factor TFIID subunit 6 [K03131]
  J3458_003256 (19251411): transcription initiation factor TFIID subunit 7 [K03132]
  J3458_015206 (19246528): transcription initiation factor TFIID subunit 10 [K03134]
  TAF11 (19248363): transcription initiation factor TFIID subunit 11 [K03135]
  J3458_009081 (19250751): transcription initiation factor TFIIE subunit alpha [K03136]
  tfa2_1 (19247818): transcription initiation factor TFIIE subunit beta [K03137]
  TFG1_1 (19252499): transcription initiation factor TFIIF subunit alpha [K03138]
  J3458_003351 (19249590): transcription initiation factor TFIIF subunit beta [K03139; EC 5.6.2.-]
  tfg3_1 (19245953): transcription initiation factor TFIID/TFIIF subunit [K03140]
  TFB1_1 (19252368): transcription initiation factor TFIIH subunit 1 [K03141]
  J3458_019058 (19246325): transcription initiation factor TFIIH subunit 2 [K03142]
  TFB4 (19247866): transcription initiation factor TFIIH subunit 3 [K03143]
  TFB2_1 (19249122): transcription initiation factor TFIIH subunit 4 [K03144]
  J3458_021771 (19253667): cyclin H [K06634]
  J3458_021785 (90964351): cyclin H [K06634]
  TFB3_1 (19248323): CDK-activating kinase assembly factor MAT1 [K10842]
  SSL2 (19244928): DNA excision repair protein ERCC-3 [K10843; EC 5.6.2.4]
  RAD3_1 (19253438): DNA excision repair protein ERCC-2 [K10844; EC 5.6.2.3]
  J3458_004993 (19245104): transcription initiation factor TFIID subunit 8 [K14649]
  J3458_003370 (19249573): transcription initiation factor TFIID subunit 3 [K14650]
  J3458_015620 (19251965): transcription initiation factor TFIID subunit 1, fungi type [K23358; EC 2.3.1.48]
